EMBL GEMs Winogradskyella psychrotolerans RS 3: Methionine Metabolism
Organism: Winogradskyella psychrotolerans RS 3
20 reactions and 17 genes.
The model file names no subsystems; reactions are grouped by the subsystem or pathway that their identifiers have in BiGG, VMH, KEGG or MetaCyc, so a group may be only a fragment of its pathway.

1. Homoserine O trans acetylase, EC 2.3.1.31
   Acetyl-CoA + L-Homoserine <=> CoA + O Acetyl L homoserine  (cytosol)
   Genes: WP_020895846.1 or WP_020895848.1

2. O acetylhomoserine  thiol  lyase, EC 2.5.1.49
   Hydrogen sulfide + O Acetyl L homoserine => Acetate + H+ + L-Homocysteine  (cytosol)
   Genes: WP_020895026.1 or WP_020895846.1

3. Adenosylhomocysteinase, EC 3.3.1.1
   S-Adenosyl-L-homocysteine + H2O <=> Adenosine + L-Homocysteine  (cytosol)
   Genes: WP_020898160.1

4. Cystathionine beta synthase, EC 4.2.1.22
   L-Homocysteine + L-Serine => L-Cystathionine + H2O  (cytosol)
   Genes: WP_020896488.1 or WP_020897858.1

5. Cystathionine g lyase, EC 4.4.1.1
   L-Cystathionine + H2O => 2-Oxobutanoate + L-Cysteine + Ammonium  (cytosol)
   Genes: WP_020895026.1

6. Metb1, EC 2.5.1.48
   L-Cysteine + O Acetyl L homoserine => Acetate + L-Cystathionine + H+  (cytosol)
   Genes: WP_020895026.1

7. Cystathionine b-lyase, EC 4.4.1.8
   L-Cystathionine + H2O => L-Homocysteine + Ammonium + Pyruvate  (cytosol)
   Genes: WP_020895846.1 or WP_020897041.1

8. Methionine synthase, EC 2.1.1.13
   5-Methyltetrahydrofolate + L-Homocysteine => H+ + L-Methionine + 5,6,7,8-Tetrahydrofolate  (cytosol)
   Genes: WP_020898070.1

9. Methionine adenosyltransferase, EC 2.5.1.6
   ATP + H2O + L-Methionine => S-Adenosyl-L-methionine + Phosphate + Diphosphate  (cytosol)
   Genes: WP_020895171.1

10. Cytosine 5 methyltransferase, EC 2.1.1.37
   S-Adenosyl-L-methionine + Cytosine <=> S-Adenosyl-L-homocysteine + H+ + 5-Methylcytosine  (cytosol)

11. Methionine g lyase, EC 4.4.1.11
   H2O + L-Methionine => 2-Oxobutanoate + Ammonium + Methanethiol  (cytosol)
   Genes: WP_020898073.1

12. Methionine oxidation (spontaneous)
   Hydrogen peroxide + L-Methionine => H2O + L-Methionine Sulfoxide  (cytosol)
   Genes: none (spontaneous)

13. L-methionine-S-oxide reductase, EC 1.8.4.14
   L-Methionine Sulfoxide + Reduced thioredoxin => H2O + L-Methionine + Oxidized thioredoxin  (cytosol)
   Genes: WP_020895474.1 or WP_020895476.1 or WP_020897934.1 or (WP_020894687.1 and WP_020895364.1) or (WP_020895364.1 and WP_020898224.1)

14. Methionine oxidation 2 (spontaneous)
   Hydrogen peroxide + L-Methionine => H2O + L-methionine-R-sulfoxide  (cytosol)
   Genes: none (spontaneous)

15. L-methionine-R-sulfoxide reductase, EC 1.8.4.14
   L-methionine-R-sulfoxide + Reduced thioredoxin => H2O + L-Methionine + Oxidized thioredoxin  (cytosol)
   Genes: WP_020897934.1 or (WP_020894687.1 and WP_020895477.1) or (WP_020895477.1 and WP_020898224.1)

16. METS, EC 2.1.1.13
   5-Methyltetrahydrofolate + L-Homocysteine => L-Methionine + 5,6,7,8-Tetrahydrofolate  (cytosol)
   Genes: WP_020898070.1

17. O-succinylhomoserine lyase (L-cysteine), EC 2.5.1.48
   L-Cysteine + O-Succinyl-L-homoserine => L-Cystathionine + H+ + Succinate  (cytosol)
   Genes: WP_020895026.1 or WP_020895846.1 or (WP_020895026.1 and WP_020898073.1)

18. Homoserine O-succinyltransferase, EC 2.3.1.46
   L-Homoserine + Succinyl-CoA => CoA + O-Succinyl-L-homoserine  (cytosol)

19. O-succinylhomoserine lyase (H2S), EC 2.5.1.48
   Hydrogen sulfide + O-Succinyl-L-homoserine => H+ + L-Homocysteine + Succinate  (cytosol)
   Genes: WP_020895026.1 or WP_020895846.1

20. O succinylhomoserine lyase  elimination   reversible, EC 4.2.99.9
   H2O + O-Succinyl-L-homoserine => 2-Oxobutanoate + H+ + Ammonium + Succinate  (cytosol)
   Genes: WP_020895026.1 or (WP_020895026.1 and WP_020898073.1)